Organism: Thermodesulfitimonas autotrophica. Proteins placed by automatic annotation (unreviewed entries).

Member: 6-carboxytetrahydropterin synthase (EC 4.1.2.50). Genes: EDD75_0508 (A0A3N5BJ18)
  7,8-dihydroneopterin 3'-triphosphate + H2O = 6-carboxy-5,6,7,8-tetrahydropterin + triphosphate + acetaldehyde + 2 H(+) [RHEA:27966]
Member: 7-carboxy-7-deazaguanine synthase (EC 4.3.99.3). Genes: queE (EDD75_0505, A0A3N5BUW5)
  6-carboxy-5,6,7,8-tetrahydropterin + H(+) = 7-carboxy-7-carbaguanine + NH4(+) [RHEA:27974]
Member: 7-cyano-7-deazaguanine synthase (EC 6.3.4.20). Genes: queC (EDD75_0507, A0A3N5AXL3)
  7-carboxy-7-carbaguanine + NH4(+) + 2 ATP = 7-cyano-7-carbaguanine + 2 AMP + 2 diphosphate + 2 H(+) [RHEA:27982]

Pathway: 7-cyano-7-deazaguanine biosynthesis (purine metabolism) in Thermodesulfitimonas autotrophica.
